L-proline biosynthesis in Grifola frondosa

Class: Amino-acid biosynthesis. Proteins placed by automatic annotation (unreviewed entries).

Sub-pathway: L-glutamate 5-semialdehyde from L-glutamate
Step 2 of 2: glutamate-5-semialdehyde dehydrogenase (EC 1.2.1.41). Genes: pro1 (A0H81_13135, A0A1C7LQ70)
  L-glutamate 5-semialdehyde + phosphate + NADP(+) = L-glutamyl 5-phosphate + NADPH + H(+) [RHEA:19541]

Sub-pathway: L-proline from L-glutamate 5-semialdehyde
Step 1 of 1: pyrroline-5-carboxylate reductase (EC 1.5.1.2). Genes: P5CR (A0H81_04242, A0A1C7MDP0)
  L-proline + NADP(+) = (S)-1-pyrroline-5-carboxylate + NADPH + 2 H(+) [RHEA:14109]

Not placed at a step:
Other members. Genes: car2 (A0H81_05508, A0A1C7MD17)
